Reactive oxygen species (ROS) homeostasis

Organism: Chenopodium quinoa
Source: Plant Reactome R-CQI-9607141

Inferred computationally, by protein orthology, from the curated rice pathway; names of forms and residue numbers follow that pathway's proteins.

Parent pathway: Detoxification; Root angle formation: elongation and curvature response
Contains the pathways:
- Generation of superoxide radicals
- Removal of superoxide radicals

Members (sub-pathways included) (15): LOC110682507, LOC110683419, LOC110685810, LOC110688303, LOC110701895, LOC110704472, LOC110712749, LOC110715711, LOC110721829, LOC110722611, LOC110730872, LOC110731170, LOC110736865, LOC110737002, LOC110739342
Oryza sativa Japonica Group genes: CPK13, CPK5, RBOHE, RBOHF